Organism: Salegentibacter agarivorans. Proteins placed by automatic annotation (unreviewed entries).

Sub-pathway: UDP from UMP (UMPK route)
Step 1 of 1: UMP kinase (EC 2.7.4.22). Genes: pyrH (SAMN04488033_13726, A0A1I2Q3X3)
  UMP + ATP = UDP + ADP [RHEA:24400]

Sub-pathway: CTP from UDP
Step 2 of 2: CTP synthase (glutamine hydrolyzing) (EC 6.3.4.2). Genes: pyrG (SAMN04488033_1259, A0A1I2NUB7)
  UTP + L-glutamine + ATP + H2O = CTP + L-glutamate + ADP + phosphate + 2 H(+) [RHEA:26426]
  L-glutamine + H2O = L-glutamate + NH4(+) [RHEA:15889]
  UTP + NH4(+) + ATP = CTP + ADP + phosphate + 2 H(+) [RHEA:16597]

Pathway: CTP biosynthesis via de novo pathway (pyrimidine metabolism) in Salegentibacter agarivorans.
